Organism: Streptomyces liangshanensis. Proteins placed by automatic annotation (unreviewed entries).

Sub-pathway: D-glyceraldehyde 3-phosphate and beta-D-fructose 6-phosphate from D-ribose 5-phosphate and D-xylulose 5-phosphate (non-oxidative stage)
Step 2 of 3: transaldolase (EC 2.2.1.2). Genes: tal (HA039_26395, A0A6G9H5F9)
  D-sedoheptulose 7-phosphate + D-glyceraldehyde 3-phosphate = D-erythrose 4-phosphate + beta-D-fructose 6-phosphate [RHEA:17053]

Sub-pathway: D-ribulose 5-phosphate from D-glucose 6-phosphate (oxidative stage)
Step 1 of 3: glucose-6-phosphate dehydrogenase (NADP(+)) (EC 1.1.1.49); glucose-6-phosphate dehydrogenase [NAD(P)(+)] (EC 1.1.1.363). Genes: zwf (HA039_26390, A0A6G9H4W1), zwf (HA039_30855, A0A6G9H7P8)
  D-glucose 6-phosphate + NADP(+) = 6-phospho-D-glucono-1,5-lactone + NADPH + H(+) [RHEA:15841]
Step 2 of 3: 6-phosphogluconolactonase (EC 3.1.1.31). Genes: pgl (HA039_26380, A0A6G9H4G7)
  6-phospho-D-glucono-1,5-lactone + H2O = 6-phospho-D-gluconate + H(+) [RHEA:12556]
Step 3 of 3: phosphogluconate dehydrogenase (NADP(+)-dependent, decarboxylating) (EC 1.1.1.44). Genes: gndA (HA039_03210, A0A6G9GTN2)
  6-phospho-D-gluconate + NADP(+) = D-ribulose 5-phosphate + CO2 + NADPH [RHEA:10116]

Pathway: pentose phosphate pathway (carbohydrate degradation) in Streptomyces liangshanensis.
